MapMan bin: Cell wall organisation > cutin and suberin > alkyl-hydrocinnamate biosynthesis > feruroyl-coenzyme A transferase
Species: Ananas comosus
Database: MapMan bin assignment (PLAZA 5.0)
Identifier: 21.9.2.1
Parent bin: Cell wall organisation > cutin and suberin > alkyl-hydrocinnamate biosynthesis

Genes assigned to this bin (2):
- Aco015088
- Aco003638
